Organism: Cucumis sativus
Source: MapMan bin assignment (MapMan store resource 536)

Genes assigned to this bin (1):
- csav3_3g044300

MapMan bin: Protein homeostasis > ubiquitin-proteasome system > N-degron pathways > Pro/N-degron pathway > GID ubiquitination complex > deubiquitinase component (GID6/UBP14)
Identifier: 19.2.1.3.1.6
Parent bin: Protein homeostasis > ubiquitin-proteasome system > N-degron pathways > Pro/N-degron pathway > GID ubiquitination complex
